A KEGG organism pathway
Organism: Aspergillus puulaauensis (Eukaryotes > Fungi > Ascomycetes > Eurotiomycetes)
Derived from the reference map by orthology, which does not show that the pathway is active here.

Genes
- AMD1 (APUU_21834A): AMP deaminase [K01490; EC 3.5.4.6]
- APUU_41422S: uncharacterized protein [K01539; EC 7.2.2.13]
- APUU_11694S: uncharacterized protein [K01689; EC 4.2.1.11]
- APUU_41128A: uncharacterized protein [K01689; EC 4.2.1.11]
- CAP1 (APUU_20921A): F-actin-capping protein subunit alpha [K10364]
- CAP2 (APUU_11825A): F-actin-capping protein subunit beta [K10365]

Name of this pathway: Cytoskeleton in muscle cells - Aspergillus puulaauensis
KEGG pathway apuu04820
Class: Cellular Processes > Cell motility
